# Novobiocin biosynthesis - Streptomyces alfalfae
KEGG pathway ssia00401
Organism: Streptomyces alfalfae (Prokaryotes > Bacteria > Actinomycetota > Streptomyces)
Derived from the reference map by orthology, which does not show that the pathway is active here.
Class: Metabolism > Biosynthesis of other secondary metabolites

## Reactions
L-Tyrosine <=> 3-(4-Hydroxyphenyl)pyruvate. L-Tyrosine + 2-Oxoglutarate <=> 3-(4-Hydroxyphenyl)pyruvate + L-Glutamate (R00734, EC 2.6.1.1, 2.6.1.9). Catalysed by aspartate aminotransferase: A7J05_15145; histidinol-phosphate aminotransferase: A7J05_18175, A7J05_26620, A7J05_27630.
Prephenate => 3-(4-Hydroxyphenyl)pyruvate. Prephenate + NAD+ <=> 3-(4-Hydroxyphenyl)pyruvate + CO2 + NADH + H+ (R01728, EC 1.3.1.12). Catalysed by prephenate dehydrogenase: A7J05_04100, A7J05_28155.

## Compounds on the reference map, across all species
L-Tyrosine; L-Proline; Prephenate; 3-(4-Hydroxyphenyl)pyruvate; Coumermycin A1; Novobiocin; Clorobiocin; 3-Dimethylallyl-4-hydroxyphenylpyruvate; 3-Dimethylallyl-4-hydroxymandelic acid; 3-Dimethylallyl-4-hydroxybenzoate; 3-Dimethylallyl-4-hydroxybenzaldehyde; 3-Dimethylallyl-beta-hydroxy-L-tyrosyl-[pcp]; L-Tyrosyl-[pcp]; beta-Hydroxy-L-tyrosyl-[pcp]; beta-Keto-L-tyrosyl-[pcp]; 2-Hydroxy-beta-keto-L-tyrosyl-[pcp]; 3-Amino-4,7-dihydroxycoumarin; 3-Amino-4,7-dihydroxy-8-chlorocoumarin; L-Prolyl-[pcp]; Chlorobiocic acid; Novclobiocin 105; Novclobiocin 104; Novobiocic acid; Demethyldecarbamoylnovobiocin; Decarbamoylnovobiocin; 3-Methylpyrrole-2,4-dicarboxylic acid; Coumermic acid; Coumermycin D; dTDP-5-dimethyl-L-lyxose; Pyrrole-2-carbonyl-[pcp]; 8-Demethylnovobiocic acid; 5-[[(4,7-Dihydroxy-2-oxo-2H-1-benzopyran-3-yl)amino]carbonyl]-4-methyl-1H-pyrrole-3-carboxylate

## Drugs
Coumermycin (USAN)

## Related pathways
Arginine and proline metabolism; Phenylalanine, tyrosine and tryptophan biosynthesis; Polyketide sugar unit biosynthesis
